Organism: Caenorhabditis elegans

Inferred computationally, by protein orthology, from the curated human pathway; names of forms and residue numbers follow that pathway's proteins.

Steps in order:

Step 1. SUCLG1/A2 cleaves succinyl-CoA
Inputs: Pi + SUCC-CoA + ADP
Outputs: CoA + ATP + SUCCA
Takes place in: mitochondrial matrix
Catalyst: SUCLA2:SUCLG1, succinate-CoA ligase (ADP-forming) activity (EC 6.2.1.5)
Where:
  SUCC-CoA = succinyl-CoA(5-)
  CoA = coenzyme A(4-)
  SUCCA = succinate(2-)
  SUCLA2:SUCLG1 = complex of SUCLA2:Mg2+, SUCLG1 (sucl-1)
  SUCLA2:Mg2+ = complex of SUCLA2 (suca-1), Mg2+
Evidence (PubMed): 15234968, 10727444, 33230783, 15877282, 13181903, 9765291, 9765290
Follows, from another pathway: MUT isomerises L-MM-CoA to SUCC-CoA; OGDH dimer decarboxylates 2-OG
Followed by: step 3

Step 2. SUCLG1/G2 cleaves succinyl-CoA
Inputs: Pi + SUCC-CoA + GDP
Outputs: GTP + CoA + SUCCA
Takes place in: mitochondrial matrix
Catalyst: SUCLG1:SUCLG2, succinate-CoA ligase (GDP-forming) activity (EC 6.2.1.4)
Where:
  SUCLG1:SUCLG2 = complex of SUCLG2:Mg2+, SUCLG1 (sucl-1)
  SUCLG2:Mg2+ = complex of SUCLG2 (sucg-1), Mg2+
Evidence (PubMed): 15234968, 10727444, 33230783, 13181903, 9765291, 9765290, 17668387
Follows, from another pathway: MUT isomerises L-MM-CoA to SUCC-CoA; OGDH dimer decarboxylates 2-OG
Followed by: step 3

Step 3. Succinate + Q10 => Fumarate + Q10H2
Inputs: CoQ [mitochondrial inner membrane] + SUCCA [mitochondrial matrix]
Outputs: CoQH2 [mitochondrial inner membrane] + FUMA [mitochondrial matrix]
Catalyst: SDH complex [mitochondrial inner membrane], succinate dehydrogenase (quinone) activity (EC 1.3.5.1)
Inhibited by: TRAP1 (hsp-75) [mitochondrial matrix] | itaconate [mitochondrial matrix]
Where:
  CoQ = coenzyme Q10
  CoQH2 = ubiquinol-10
  FUMA = fumarate(2-)
  SDH complex = complex of SDHB:2Fe-2S:3Fe-4S:4Fe-4S, FAD-SDHA (sdha-1), SDHC:SDHD:heme b
  SDHB:2Fe-2S:3Fe-4S:4Fe-4S = complex of 2Fe-2S, SDHB (sdhb-1), 3Fe-4S, 4Fe-4S
  FAD-SDHA (sdha-1): with 1'-(8alpha-FAD)-L-histidine at 99
  SDHC:SDHD:heme b = complex of Ghost homologue of SDHC, HBUT, heme b, SDHD (sdhd-1)
  HBUT = 4-hydroxybutyrate
Evidence (PubMed): 23747254, 23564345, 27189937, 25564869, 27374498, 17182618, 14946179, 30844107, 14249115, 15652751, 16143825, 15987702
Follows, from another pathway: ALDH5A1 dehydrogenates SUCCSA to SUCCA
Followed by: step 4

Step 4. fumarate + H2O => (S)-malate
Inputs: H2O + FUMA
Outputs: MAL
Takes place in: mitochondrial matrix
Catalyst: FH tetramer, fumarate hydratase activity (EC 4.2.1.2)
Where:
  MAL = (S)-malate(2-)
  FH tetramer = complex of 4 FH (fum-1)
Evidence (PubMed): 8200987, 37512586, 33058874, 30761759
Followed by: step 5
Leads on, in another pathway, to: ME3 tetramer decarboxylates MAL to PYR; SLC25A10 mediates exchange of malate and phosphate; ME2 tetramer decarboxylates MAL to PYR

Step 5. MDH2 dimer dehydrogenates MAL
Inputs: MAL + NAD
Outputs: OA + NADH + H+
Takes place in: mitochondrial matrix
Catalyst: MDH2 dimer, L-malate dehydrogenase (NAD+) activity (active unit: MDH2 (mdh-2)) (EC 1.1.1.37)
Where:
  OA = oxaloacetate(2-)
  MDH2 dimer = complex of 2 MDH2 (mdh-2)
  MDH2 (mdh-2): with palmitoylated-L-cysteine at 138
Evidence (PubMed): 9792106, 36139014, 36420423, 16740313, 35366151
Follows, from another pathway: SLC25A11 exchanges 2-OG and MAL
Followed by: step 6
Leads on, in another pathway, to: OGDH dimer decarboxylates 2-OG; GOT2 transaminates OA and L-Glu; FAHD1 dimer hydrolyses OA to PYR

Step 6. CS acetylates OA to citrate
Inputs: Ac-CoA + H2O + OA
Outputs: CoA + Citrate + H+
Takes place in: mitochondrial matrix
Catalyst: N6,N6,N6-trimethyl-K395-CS dimer, obsolete citrate (Si)-synthase activity (EC 2.3.3.1)
Where:
  Ac-CoA = acetyl-CoA(4-)
  N6,N6,N6-trimethyl-K395-CS dimer = complex of 2 cts-1 {N6,N6,N6-trimethyl-L-lysine at 395}
Evidence (PubMed): 28887308, 25537779, 34548590, 9792662, 6824331, 9809442
Follows, from another pathway: PC carboxylates PYR to OA; 2-methyl-3-oxobutanoyl-CoA + CoA => acetyl-CoA + propanoyl-CoA
Followed by: step 7
Leads on, in another pathway, to: SLC25A1 exchanges CIT and MAL; DLST transfers succinyl to CoA

Step 7. ACO2 isomerizes citrate
Inputs: Citrate
Outputs: ISCIT
Takes place in: mitochondrial matrix
Catalyst: ACO2:4Fe-4S, aconitate hydratase activity (EC 4.2.1.3)
Inhibited by: ACO2:3Fe-4S
Where:
  ISCIT = D-threo-isocitrate(3-)
  ACO2:4Fe-4S = complex of ACO2 (aco-2), (4Fe-4S)(2+)
  (4Fe-4S)(2+) = tetra-mu3-sulfido-tetrairon(2+)
  ACO2:3Fe-4S = complex of ACO2 (aco-2), (3Fe-4S)(1+)
  (3Fe-4S)(1+) = Fe3S4 iron-sulfur cluster
Evidence (PubMed): 1052766, 34354088, 1946331
Followed by: step 8, step 10

Step 8. IDH2 dimer decarboxylates isocitrate
Inputs: ISCIT + NADP+
Outputs: 2OG + NADPH + CO2
Takes place in: mitochondrial matrix
Catalyst: IDH2 dimer, isocitrate dehydrogenase (NADP+) activity (EC 1.1.1.42)
Inhibited by: AcK-IDH2 dimer
Where:
  2OG = 2-oxoglutarate(2-)
  IDH2 dimer = complex of 2 Mn2+, 2 IDH2 (idh-2)
  AcK-IDH2 dimer = complex of 2 AcK-IDH2 (idh-2)
  AcK-IDH2 (idh-2): with N6-acetyl-L-lysine at 413
Evidence (PubMed): 18806796, 20847235, 14832224, 11278619, 18914071, 12207025
Followed by: step 9
Leads on, in another pathway, to: OGDH dimer decarboxylates 2-OG; Carbonic anhydrase hydrates carbon dioxide (mitochondria); Carbonic anhydrase hydrates carbon dioxide (cytosol); RHAG transports CO2 from extracellular region to cytosol

Step 9. NNT dimer transfers proton from NADPH to NAD+
Inputs: H+ [mitochondrial intermembrane space] + NADPH [mitochondrial matrix] + NAD [mitochondrial matrix]
Outputs: NADH [mitochondrial matrix] + NADP+ [mitochondrial matrix] + H+ [mitochondrial matrix]
Catalyst: NNT dimer [mitochondrial inner membrane], NAD(P)+ transhydrogenase (Si-specific) activity (EC 1.6.1.1)
Where:
  NNT dimer = complex of 2 nnt-1
Evidence (PubMed): 34155914, 8616157, 31462775, 10673423, 2005110
Followed by: step 8
Leads on, in another pathway, to: OGDH dimer decarboxylates 2-OG

Step 10. IDH3 complex decarboxylates isocitrate
Inputs: ISCIT + NAD
Outputs: 2OG + NADH + CO2
Takes place in: mitochondrial matrix
Catalyst: IDH3 octamer, isocitrate dehydrogenase (NAD+) activity (active unit: IDH3A (idha-1)) (EC 1.1.1.41)
Activators (+): ADP
Inhibited by: NADH | ATP
Where:
  IDH3 octamer = complex of 2 IDH3 complex
  IDH3 complex = complex of 2 IDH3A (idha-1), 2 Mn2+, IDH3B (idhb-1), idhg-1
Evidence (PubMed): 16737955, 33349631, 14555658, 18806796, 4336621, 17432878, 20435888
Leads on, in another pathway, to: OGDH dimer decarboxylates 2-OG; Carbonic anhydrase hydrates carbon dioxide (mitochondria); Carbonic anhydrase hydrates carbon dioxide (cytosol); RHAG transports CO2 from extracellular region to cytosol

Members (sub-pathways included) (24): W02D3.12, Y57A10A.29, aco-2, cts-1, dld-1, dlst-1, frh-1, fum-1, hsp-75, idh-2, idha-1, idhb-1, idhg-1, kat-1, mdh-2, nnt-1, ogdh-1, oxy-5, sdha-1, sdhb-1, sdhd-1, suca-1, sucg-1, sucl-1

Pathway: Citric acid cycle (TCA cycle)
Reactome R-CEL-71403; GO: tricarboxylic acid cycle (GO:0006099)

Parent pathway: Aerobic respiration and respiratory electron transport
Contains the pathways:
- Maturation of TCA enzymes and regulation of TCA cycle
- Succinyl-CoA Biosynthesis

Evidence (PubMed): 6773467, 27049945, 30844107, 34884868, 15987702, 16746585, 16747180, 33321098